OR10K2: predicted functional interactions
Reactome functional interaction network. Organism: Homo sapiens.

OR10K2 has a predicted functional interaction (classifier score) with OR51B5 (0.90).